L-lysine biosynthesis via DAP pathway in Qipengyuania nanhaisediminis

Class: Amino-acid biosynthesis. Proteins placed by automatic annotation (unreviewed entries).

Sub-pathway: (S)-tetrahydrodipicolinate from L-aspartate
Step 1 of 4: aspartate kinase (EC 2.7.2.4). Genes: SAMN04488060_0228 (A0A1I5KIE1)
  L-aspartate + ATP = 4-phospho-L-aspartate + ADP [RHEA:23776]
Step 2 of 4: aspartate-semialdehyde dehydrogenase (EC 1.2.1.11). Genes: asd (SAMN04488060_1607, A0A1I5MWN3)
  L-aspartate 4-semialdehyde + phosphate + NADP(+) = 4-phospho-L-aspartate + NADPH + H(+) [RHEA:24284]
Step 3 of 4: 4-hydroxy-tetrahydrodipicolinate synthase (EC 4.3.3.7). Genes: dapA (SAMN04488060_1163, A0A1I5M766)
  L-aspartate 4-semialdehyde + pyruvate = (2S,4S)-4-hydroxy-2,3,4,5-tetrahydrodipicolinate + H2O + H(+) [RHEA:34171]
Step 4 of 4: 4-hydroxy-tetrahydrodipicolinate reductase (EC 1.17.1.8). Genes: dapB (SAMN04488060_0139, A0A1I5KFF6)
  (S)-2,3,4,5-tetrahydrodipicolinate + NADP(+) + H2O = (2S,4S)-4-hydroxy-2,3,4,5-tetrahydrodipicolinate + NADPH + H(+) [RHEA:35331]
  (S)-2,3,4,5-tetrahydrodipicolinate + NAD(+) + H2O = (2S,4S)-4-hydroxy-2,3,4,5-tetrahydrodipicolinate + NADH + H(+) [RHEA:35323]

Sub-pathway: LL-2,6-diaminopimelate from (S)-tetrahydrodipicolinate (succinylase route)
Step 1 of 3: 2,3,4,5-tetrahydropyridine-2,6-dicarboxylate N-succinyltransferase (EC 2.3.1.117). Genes: dapD (SAMN04488060_0899, A0A1I5LBU4)
  (S)-2,3,4,5-tetrahydrodipicolinate + succinyl-CoA + H2O = (S)-2-succinylamino-6-oxoheptanedioate + CoA [RHEA:17325]
Step 3 of 3: succinyl-diaminopimelate desuccinylase (EC 3.5.1.18). Genes: dapE (SAMN04488060_0144, A0A1I5KE71)
  N-succinyl-(2S,6S)-2,6-diaminopimelate + H2O = (2S,6S)-2,6-diaminopimelate + succinate [RHEA:22608]

Sub-pathway: DL-2,6-diaminopimelate from LL-2,6-diaminopimelate
Step 1 of 1: diaminopimelate epimerase (EC 5.1.1.7). Genes: dapF (SAMN04488060_2232, A0A1I5P0H9)
  (2S,6S)-2,6-diaminopimelate = meso-2,6-diaminopimelate [RHEA:15393]

Sub-pathway: L-lysine from DL-2,6-diaminopimelate
Step 1 of 1: diaminopimelate decarboxylase (EC 4.1.1.20). Genes: lysA (SAMN04488060_2399, A0A1I5PG46)
  meso-2,6-diaminopimelate + H(+) = L-lysine + CO2 [RHEA:15101]
